# Sphingolipid metabolism - Daphnia carinata
KEGG pathway dcar00600
Organism: Daphnia carinata (Eukaryotes > Animals > other Arthropods > Crustaceans)
The steps and any description are KEGG's general ones. This genome's genes are matched to them by orthology.
Only part of this genome's gene assignments is listed here.
Class: Metabolism > Lipid metabolism

[Reactions]
Sphinganine 1-phosphate => Sphinganine. Sphinganine 1-phosphate + H2O <=> Sphinganine + Orthophosphate (R06520, EC 3.1.3.4). Catalysed by phospholipid phosphatase: 130694345.
Ceramide 1-phosphate => N-Acylsphingosine. Ceramide 1-phosphate + H2O <=> N-Acylsphingosine + Orthophosphate (R06522, EC 3.1.3.4). Catalysed by phospholipid phosphatase: 130694345.
Sphingomyelin => N-Acylsphingosine. Sphingomyelin + H2O <=> N-Acylsphingosine + Choline phosphate (R02541, EC 3.1.4.12). Catalysed by sphingomyelin phosphodiesterase: 130694089.
N-Acylsphingosine <=> Sphingomyelin. N-Acylsphingosine + Phosphatidylcholine <=> Sphingomyelin + 1,2-Diacyl-sn-glycerol (R08969, EC 2.7.8.27). Catalysed by sphingomyelin synthase / ceramide phosphoethanolamine synthase / phosphatidylethanolamine phospholipase C: 130686612.
N-Acylsphingosine => Ceramide phosphoethanolamine. Phosphatidylethanolamine + N-Acylsphingosine <=> Ceramide phosphoethanolamine + 1,2-Diacyl-sn-glycerol (R13541, EC 2.7.8.48). Catalysed by sphingomyelin synthase / ceramide phosphoethanolamine synthase / phosphatidylethanolamine phospholipase C: 130686612; ceramide phosphoethanolamine synthase / phosphatidylethanolamine phospholipase C: 130686200.
Sphingosine 1-phosphate => Sphingosine. Sphingosine 1-phosphate + H2O <=> Sphingosine + Orthophosphate (R06521, EC 3.1.3.4). Catalysed by phospholipid phosphatase: 130694345.
